Hydrogen sulfide biosynthesis in Novosphingobium marinum

Class: Sulfur metabolism. Proteins placed by automatic annotation (unreviewed entries).

Sub-pathway: sulfite from sulfate
Step 1 of 3: sulfate adenylyltransferase (EC 2.7.7.4); adenylyl-sulfate kinase (EC 2.7.1.25). Genes: cysN (FHS75_000768, A0A7Y9XW81)
  sulfate + ATP + H(+) = adenosine 5'-phosphosulfate + diphosphate [RHEA:18133]
  adenosine 5'-phosphosulfate + ATP = 3'-phosphoadenylyl sulfate + ADP + H(+) [RHEA:24152]
